EMBL GEMs Amycolatopsis saalfeldensis DSM 44993: Fatty Acid Degradation
Organism: Amycolatopsis saalfeldensis DSM 44993
3 reactions and 10 genes.
The model file names no subsystems; reactions are grouped by the subsystem or pathway that their identifiers have in BiGG, VMH, KEGG or MetaCyc, so a group may be only a fragment of its pathway.

- Crotonoyl-CoA + H+ + NADH → Butanoyl-CoA + NAD+ in the cytosol. Acyl-CoA dehydrogenase (butanoyl-CoA) (EC 1.3.99.2), encoded by WP_091611798.1 or WP_091617297.1 or WP_091617377.1 or WP_091625555.1 or WP_091629257.1.
- H+ + Trans-Hex-2-enoyl-CoA + NADH → Hexanoyl-CoA (n-C6:0CoA) + NAD+ in the cytosol. Acyl-CoA dehydrogenase (hexanoyl-CoA) (EC 1.3.1.44), encoded by WP_091617377.1 or WP_091625555.1 or WP_091629257.1.
- ATP + CoA + Tetradecanoate (n-C14:0) → AMP + Diphosphate + Tetradecanoyl-CoA (n-C14:0CoA) in the cytosol. Fatty acid  CoA ligase  tetradecanoate, encoded by WP_091614747.1 or WP_091615515.1 or WP_091617326.1 or WP_091617449.1 or WP_091629241.1.

Genes: WP_091611798.1, WP_091617297.1, WP_091617377.1, WP_091625555.1, WP_091629257.1, WP_091614747.1, WP_091615515.1, WP_091617326.1, WP_091617449.1, WP_091629241.1